Pathway: Peptidoglycan biosynthesis - Chryseobacterium indoltheticum
KEGG pathway cil00550
Organism: Chryseobacterium indoltheticum (Prokaryotes > Bacteria > Bacteroidota > Chryseobacterium)
The steps and any description are KEGG's general ones. This genome's genes are matched to them by orthology.
Class: Metabolism > Glycan biosynthesis and metabolism

Peptidoglycan is a macromolecule made of long aminosugar strands cross-linked by short peptides. It forms the cell wall in bacteria surrounding the cytoplasmic membrane. The glycan strands are typically comprised of repeating N-acetylglucosamine (GlcNAc) and N-acetylmuramic acid (MurNAc) disaccharides. Each MurNAc is linked to a peptide of three to five amino acid residues. Disaccharide subunits are first assembled on the cytoplasmic side of the bacterial membrane on a polyisoprenoid anchor (lipid I and II). Polymerization of disaccharide subunits by transglycosylases and cross-linking of glycan strands by transpeptidases occur on the other side of the membrane. Bacterial cell wall biosynthesis inhibitors form a major class of antibiotics.

## Reactions
UDP-N-acetyl-alpha-D-glucosamine => UDP-N-acetyl-3-(1-carboxyvinyl)-D-glucosamine. Phosphoenolpyruvate + UDP-N-acetyl-alpha-D-glucosamine <=> UDP-N-acetyl-3-(1-carboxyvinyl)-D-glucosamine + Orthophosphate (R00660, EC 2.5.1.7). Catalysed by UDP-N-acetylglucosamine 1-carboxyvinyltransferase: murA (EG358_17640).
UDP-N-acetyl-3-(1-carboxyvinyl)-D-glucosamine => UDP-N-acetylmuramate. UDP-N-acetylmuramate + NAD+ <=> UDP-N-acetyl-3-(1-carboxyvinyl)-D-glucosamine + NADH + H+ (R03191, EC 1.3.1.98). Catalysed by UDP-N-acetylmuramate dehydrogenase: EG358_17690.
UDP-N-acetylmuramate => UDP-N-acetylmuramoyl-L-alanine. ATP + UDP-N-acetylmuramate + L-Alanine <=> ADP + Orthophosphate + UDP-N-acetylmuramoyl-L-alanine (R03193, EC 6.3.2.8). Catalysed by UDP-N-acetylmuramate--alanine ligase: EG358_01100.
UDP-N-acetylmuramoyl-L-alanine => UDP-N-acetylmuramoyl-L-alanyl-D-glutamate. ATP + UDP-N-acetylmuramoyl-L-alanine + D-Glutamate <=> ADP + Orthophosphate + UDP-N-acetylmuramoyl-L-alanyl-D-glutamate (R02783, EC 6.3.2.9). Catalysed by UDP-N-acetylmuramoylalanine--D-glutamate ligase: murD (EG358_01120).
UDP-N-acetylmuramoyl-L-alanyl-gamma-D-glutamyl-L-lysine + D-Alanyl-D-alanine => UDPMurNAc(oyl-L-Ala-D-gamma-Glu-L-Lys-D-Ala-D-Ala). ATP + UDP-N-acetylmuramoyl-L-alanyl-gamma-D-glutamyl-L-lysine + D-Alanyl-D-alanine <=> ADP + Orthophosphate + UDPMurNAc(oyl-L-Ala-D-gamma-Glu-L-Lys-D-Ala-D-Ala) (R04573, EC 6.3.2.10). Catalysed by Alr-MurF fusion protein: EG358_01490; UDP-N-acetylmuramoyl-tripeptide--D-alanyl-D-alanine ligase: murF (EG358_06565).
UDPMurNAc(oyl-L-Ala-D-gamma-Glu-L-Lys-D-Ala-D-Ala) + di-trans,poly-cis-Undecaprenyl phosphate => MurAc(oyl-L-Ala-D-gamma-Glu-L-Lys-D-Ala-D-Ala)-diphospho-undecaprenol. UDPMurNAc(oyl-L-Ala-D-gamma-Glu-L-Lys-D-Ala-D-Ala) + di-trans,poly-cis-Undecaprenyl phosphate <=> UMP + MurAc(oyl-L-Ala-D-gamma-Glu-L-Lys-D-Ala-D-Ala)-diphospho-undecaprenol (R05629, EC 2.7.8.13). Catalysed by phospho-N-acetylmuramoyl-pentapeptide-transferase: EG358_01125.
MurAc(oyl-L-Ala-D-gamma-Glu-L-Lys-D-Ala-D-Ala)-diphospho-undecaprenol => Undecaprenyl-diphospho-N-acetylmuramoyl-(N-acetylglucosamine)-L-alanyl-gamma-D-glutamyl-L-lysyl-D-alanyl-D-alanine. MurAc(oyl-L-Ala-D-gamma-Glu-L-Lys-D-Ala-D-Ala)-diphospho-undecaprenol + UDP-N-acetyl-alpha-D-glucosamine <=> Undecaprenyl-diphospho-N-acetylmuramoyl-(N-acetylglucosamine)-L-alanyl-gamma-D-glutamyl-L-lysyl-D-alanyl-D-alanine + UDP (R05662, EC 2.4.1.227). Catalysed by UDP-N-acetylglucosamine--N-acetylmuramyl-(pentapeptide) pyrophosphoryl-undecaprenol N-acetylglucosamine transferase: murG (EG358_01110).
UDP-N-acetylmuramoyl-L-alanyl-D-glutamate => UDP-N-acetylmuramoyl-L-alanyl-gamma-D-glutamyl-meso-2,6-diaminopimelate. ATP + UDP-N-acetylmuramoyl-L-alanyl-D-glutamate + meso-2,6-Diaminoheptanedioate <=> ADP + Orthophosphate + UDP-N-acetylmuramoyl-L-alanyl-gamma-D-glutamyl-meso-2,6-diaminopimelate (R02788, EC 6.3.2.13). Catalysed by UDP-N-acetylmuramoyl-L-alanyl-D-glutamate--2,6-diaminopimelate ligase: EG358_01130.
UDP-N-acetylmuramoyl-L-alanyl-gamma-D-glutamyl-meso-2,6-diaminopimelate + D-Alanyl-D-alanine => UDP-N-acetylmuramoyl-L-alanyl-D-glutamyl-6-carboxy-L-lysyl-D-alanyl-D-alanine. ATP + UDP-N-acetylmuramoyl-L-alanyl-gamma-D-glutamyl-meso-2,6-diaminopimelate + D-Alanyl-D-alanine <=> ADP + Orthophosphate + UDP-N-acetylmuramoyl-L-alanyl-D-glutamyl-6-carboxy-L-lysyl-D-alanyl-D-alanine (R04617, EC 6.3.2.10). Catalysed by Alr-MurF fusion protein: EG358_01490; UDP-N-acetylmuramoyl-tripeptide--D-alanyl-D-alanine ligase: murF.
UDP-N-acetylmuramoyl-L-alanyl-D-glutamyl-6-carboxy-L-lysyl-D-alanyl-D-alanine + di-trans,poly-cis-Undecaprenyl phosphate => Undecaprenyl-diphospho-N-acetylmuramoyl-L-alanyl-D-glutamyl-meso-2,6-diaminopimeloyl-D-alanyl-D-alanine. UDP-N-acetylmuramoyl-L-alanyl-D-glutamyl-6-carboxy-L-lysyl-D-alanyl-D-alanine + di-trans,poly-cis-Undecaprenyl phosphate <=> UMP + Undecaprenyl-diphospho-N-acetylmuramoyl-L-alanyl-D-glutamyl-meso-2,6-diaminopimeloyl-D-alanyl-D-alanine (R05630, EC 2.7.8.13). Catalysed by phospho-N-acetylmuramoyl-pentapeptide-transferase: EG358_01125.
Undecaprenyl-diphospho-N-acetylmuramoyl-L-alanyl-D-glutamyl-meso-2,6-diaminopimeloyl-D-alanyl-D-alanine => Undecaprenyl-diphospho-N-acetylmuramoyl-(N-acetylglucosamine)-L-alanyl-D-glutamyl-meso-2,6-diaminopimeloyl-D-alanyl-D-alanine. Undecaprenyl-diphospho-N-acetylmuramoyl-L-alanyl-D-glutamyl-meso-2,6-diaminopimeloyl-D-alanyl-D-alanine + UDP-N-acetyl-alpha-D-glucosamine <=> Undecaprenyl-diphospho-N-acetylmuramoyl-(N-acetylglucosamine)-L-alanyl-D-glutamyl-meso-2,6-diaminopimeloyl-D-alanyl-D-alanine + UDP (R05032, EC 2.4.1.227). Catalysed by UDP-N-acetylglucosamine--N-acetylmuramyl-(pentapeptide) pyrophosphoryl-undecaprenol N-acetylglucosamine transferase: murG.
UDP-N-acetyl-3-(1-carboxyvinyl)-D-glucosamine => UDP-N-acetylmuramate. UDP-N-acetylmuramate + NADP+ <=> UDP-N-acetyl-3-(1-carboxyvinyl)-D-glucosamine + NADPH + H+ (R03192, EC 1.3.1.98). Catalysed by UDP-N-acetylmuramate dehydrogenase: EG358_17690.
D-Alanine <=> D-Alanyl-D-alanine. ATP + 2 D-Alanine <=> ADP + Orthophosphate + D-Alanyl-D-alanine (R01150, EC 6.3.2.4). Catalysed by D-alanine-D-alanine ligase: EG358_04190.
di-trans,poly-cis-Undecaprenol => di-trans,poly-cis-Undecaprenyl phosphate. ATP + di-trans,poly-cis-Undecaprenol <=> ADP + di-trans,poly-cis-Undecaprenyl phosphate (R05626, EC 2.7.1.66). Catalysed by undecaprenol kinase: EG358_09935.
trans,trans-Farnesyl diphosphate => di-trans,poly-cis-Undecaprenyl diphosphate. trans,trans-Farnesyl diphosphate + 8 Isopentenyl diphosphate <=> di-trans,poly-cis-Undecaprenyl diphosphate + 8 Diphosphate (R06447, EC 2.5.1.31). Catalysed by undecaprenyl diphosphate synthase: uppS (EG358_19605).
di-trans,poly-cis-Undecaprenyl diphosphate => di-trans,poly-cis-Undecaprenyl phosphate. di-trans,poly-cis-Undecaprenyl diphosphate + H2O <=> di-trans,poly-cis-Undecaprenyl phosphate + Orthophosphate (R05627, EC 3.6.1.27). Catalysed by undecaprenyl-diphosphatase: EG358_08980; undecaprenyl-diphosphatase: EG358_10700.

## Other genes on the map
EG358_14590: monofunctional biosynthetic peptidoglycan transglycosylase [K03814; EC 2.4.99.28]
EG358_02180: peptidoglycan glycosyltransferase [K05366; EC 2.4.99.28, 3.4.16.4]
EG358_01115: FtsW/RodA/SpoVE family cell cycle protein [K03588; EC 2.4.99.28]
EG358_02275: rod shape-determining protein RodA [K05837; EC 2.4.99.28]
EG358_02270: peptidoglycan glycosyltransferase [K05515; EC 3.4.16.4]
EG358_01135: PASTA domain-containing protein [K03587; EC 3.4.16.4]
dacB (EG358_09135): D-alanyl-D-alanine carboxypeptidase/D-alanyl-D-alanine-endopeptidase [K07259; EC 3.4.16.4, 3.4.21.-]
dacB (EG358_11630): D-alanyl-D-alanine carboxypeptidase/D-alanyl-D-alanine-endopeptidase [K07259; EC 3.4.16.4, 3.4.21.-]
